Glycolysis in Actinomycetospora succinea

Class: Carbohydrate degradation. Proteins placed by automatic annotation (unreviewed entries).

Sub-pathway: D-glyceraldehyde 3-phosphate and glycerone phosphate from D-glucose
Step 2 of 4: glucose-6-phosphate isomerase (EC 5.3.1.9). Genes: pgi (EV188_1174, A0A4R6UKY5)
  alpha-D-glucose 6-phosphate = beta-D-fructose 6-phosphate [RHEA:11816]
Step 3 of 4: diphosphate--fructose-6-phosphate 1-phosphotransferase (EC 2.7.1.90). Genes: pfp (EV188_10990, A0A4R6UUM2)
  beta-D-fructose 6-phosphate + diphosphate = beta-D-fructose 1,6-bisphosphate + phosphate + H(+) [RHEA:13613]
Step 3 of 4: 6-phosphofructokinase (EC 2.7.1.11). Genes: pfkA (EV188_1011237, A0A4R6VZC9)
  beta-D-fructose 6-phosphate + ATP = beta-D-fructose 1,6-bisphosphate + ADP + H(+) [RHEA:16109]
Step 4 of 4: fructose-bisphosphate aldolase (EC 4.1.2.13). Genes: EV188_10738 (A0A4R6UYQ4), EV188_108206 (A0A4R6V1G4)
  beta-D-fructose 1,6-bisphosphate = D-glyceraldehyde 3-phosphate + dihydroxyacetone phosphate [RHEA:14729]

Sub-pathway: D-glyceraldehyde 3-phosphate from glycerone phosphate
Step 1 of 1: triose-phosphate isomerase (EC 5.3.1.1). Genes: tpiA (EV188_11718, A0A4R6ULC9)
  D-glyceraldehyde 3-phosphate = dihydroxyacetone phosphate [RHEA:18585]

Sub-pathway: pyruvate from D-glyceraldehyde 3-phosphate
Step 2 of 5: phosphoglycerate kinase (EC 2.7.2.3). Genes: pgk (EV188_11719, A0A4R6US61)
  (2R)-3-phosphoglycerate + ATP = (2R)-3-phospho-glyceroyl phosphate + ADP [RHEA:14801]
Step 3 of 5: phosphoglycerate mutase (2,3-diphosphoglycerate-dependent) (EC 5.4.2.11); phosphoglycerate mutase (2,3-diphosphoglycerate-independent) (EC 5.4.2.12). Genes: gpmA (EV188_11592, A0A4R6UIK2)
  (2R)-2-phosphoglycerate = (2R)-3-phosphoglycerate [RHEA:15901]
Step 4 of 5: phosphopyruvate hydratase (EC 4.2.1.11). Genes: eno (EV188_104109, A0A4R6VDC9)
  (2R)-2-phosphoglycerate = phosphoenolpyruvate + H2O [RHEA:10164]
Step 5 of 5: pyruvate kinase (EC 2.7.1.40). Genes: EV188_11383 (A0A4R6UK54)
  pyruvate + ATP = phosphoenolpyruvate + ADP + H(+) [RHEA:18157]

Not placed at a step:
Other members. Genes: EV188_102384 (A0A4R6VLG5)
